Pathway: Cyanoamino acid metabolism - Bifidobacterium aquikefiricola
KEGG pathway baqk00460
Organism: Bifidobacterium aquikefiricola (Prokaryotes > Bacteria > Actinomycetota > Bifidobacterium)
Genes are placed on KEGG's reference pathway by orthology. The organism may not use every step.
Only part of this genome's gene assignments is listed here.
Class: Metabolism > Metabolism of other amino acids

Reactions
  Dhurrin => (S)-4-Hydroxymandelonitrile. Dhurrin + H2O <=> (S)-4-Hydroxymandelonitrile + beta-D-Glucose (R10035, EC 3.2.1.21). Catalysed by beta-glucosidase: bglX (QN215_07275); beta-glucosidase: QN215_00820.
  Glycine <=> L-Serine. 5,10-Methylenetetrahydrofolate + Glycine + H2O <=> Tetrahydrofolate + L-Serine (R00945, EC 2.1.2.1). Catalysed by glycine hydroxymethyltransferase: glyA (QN215_06220).
  Prunasin => Mandelonitrile. Prunasin + H2O <=> Mandelonitrile + D-Glucose (R02558, EC 3.2.1.21). Catalysed by beta-glucosidase: bglX; beta-glucosidase: QN215_00820.
  Amygdalin => Prunasin. Prunasin + D-Glucose <=> Amygdalin + H2O (R02985, EC 3.2.1.21). Catalysed by beta-glucosidase: bglX; beta-glucosidase: QN215_00820.
  Lotaustralin => (2R)-2-Hydroxy-2-methylbutanenitrile. Lotaustralin + H2O <=> (2R)-2-Hydroxy-2-methylbutanenitrile + beta-D-Glucose (R10039, EC 3.2.1.21). Catalysed by beta-glucosidase: bglX; beta-glucosidase: QN215_00820.
  Linamarin => Acetone cyanohydrin. Linamarin + H2O <=> Acetone cyanohydrin + beta-D-Glucose (R10040, EC 3.2.1.21). Catalysed by beta-glucosidase: bglX; beta-glucosidase: QN215_00820.
